superpathway of ammonia assimilation (plants)

Organism: Brassica oleracea var. oleracea
Source: Boleracea_oleraceaCyc enzyme list, placed on PMN pathways by enzyme name (computationally predicted pathway/genome database)

Identifier: PWY-3282
Synonyms: GS/GOGAT pathway
Pathway class: Ammonia Assimilation
Sub-pathways: ammonia assimilation cycle II; ammonia assimilation cycle I
Evidence in the reference record: curator inference

Summary (from the reference record of this pathway):
The primary nitrogen assimilation routes in photosynthetic eukaryotes and prokaryotes are nitrogen fixation, nitrate assimilation, and ammonia assimilation. Ammonia is liberated by photorespiration, protein and amino acid metabolism, and the breakdown of nitrogen transport compounds. The rate of ammonia generation during photorespiration is about 10 times the rate of nitrate assimilation. The ammonia released from photorespiration is immediately re-assimilated via the ammonia assimilation cycle. The net result of this cycle is the conversion of one molecule of ammonia to one molecule of glutamate at the expense of one ATP molecule. The pathway includes two steps catalyzed by glutamine synthetase (GS) and glutamate synthase (also known as glutamine oxoglutarate aminotansferase or GOGAT), and thus is often referred to as the GS/GOGAT pathway. Two types of GOGAT are known in photosynthetic organisms - NADH-dependent, and ferredoxin-dependent. NADH-GOGAT is found in the nucleus of vascular plants, fungi, and diatoms. The ferredoxin-dependent enzyme is only found in Cyanobacteria and photosynthetic eukaryotes. Plants possess both enzymes. An NADPH-dependent version of GOGAT is found in non-photosynthetic bacteria and archaea (see ammonia assimilation cycle III).

Steps:
[ammonia assimilation cycle II]
1. ammonium + L-glutamate + ATP => H+ + L-glutamine + ADP + phosphate (EC 6.3.1.2; GLUTAMINESYN-RXN)
   enzyme: glutamine synthetase, encoded by Bo2g013150, Bo1g101640, Bo6g067170, Bo3g001150, Bo8g030490, Bo2g052760, Bo1g119140, Bo4g136670, Bo7g043480, Bo5g130530, Bo4g134700, Bo8g082540, Bo3g070270, Bo1g034320, Bo9g163050, Bo6g014300, Bo5g072700, Bo5g122570, Bo8g107520
2. 2-oxoglutarate + L-glutamine + 2 reduced ferredoxin [iron-sulfur] cluster + 2 H+ => 2 L-glutamate + 2 oxidized ferredoxin [iron-sulfur] cluster (EC 1.4.7.1; GLUTAMATE-SYNTHASE-FERREDOXIN-RXN)
   enzyme: glutamate dehydrogenase (ferredoxin), encoded by Bo9g181380, Bo4g190740, Bo3g035470
[L-glutamate biosynthesis IV]
3. L-glutamine + 2-oxoglutarate + NADH + H+ => 2 L-glutamate + NAD+ (EC 1.4.1.14; GLUTAMATE-SYNTHASE-NADH-RXN)
   enzyme: glutamate synthase, encoded by Bo3g022630

Genes (23): Bo2g013150, Bo1g101640, Bo6g067170, Bo3g001150, Bo8g030490, Bo2g052760, Bo1g119140, Bo4g136670, Bo7g043480, Bo5g130530, Bo4g134700, Bo8g082540, Bo3g070270, Bo1g034320, Bo9g163050, Bo6g014300, Bo5g072700, Bo5g122570, Bo8g107520, Bo9g181380, Bo4g190740, Bo3g035470, Bo3g022630
